Organism: Pyrenophora teres f. teres 0-1. Proteins placed by automatic annotation (unreviewed entries).

Member: glutamate synthase (NADH) (EC 1.4.1.14). Genes: PTT_08692 (E3RKD6)
  2 L-glutamate + NAD(+) = L-glutamine + 2-oxoglutarate + NADH + H(+) [RHEA:13753]

Pathway: nitrogen metabolism (energy metabolism) in Pyrenophora teres f. teres 0-1.
